# Photosynthesis > photophosphorylation

Organism: Triticum turgidum
Source: MapMan bin assignment (PLAZA 5.0)

Photosynthesis > photophosphorylation > photosystem II (242):
psbE TRITD1Av1G016430 TRITD1Av1G040360 TRITD1Av1G065320 TRITD1Av1G106610 TRITD1Av1G121560 TRITD1Av1G130880 TRITD1Av1G181850 TRITD1Av1G183020 TRITD1Av1G184510 TRITD1Av1G188050 TRITD1Av1G188080 TRITD1Av1G191960 TRITD1Av1G191990 TRITD1Av1G193110 TRITD1Av1G206530 TRITD1Av1G206600 TRITD1Av1G207800 TRITD1Av1G208030 TRITD1Bv1G012310 TRITD1Bv1G019480 TRITD1Bv1G023480 TRITD1Bv1G113880 TRITD1Bv1G125830 TRITD1Bv1G168660
TRITD1Bv1G170290 TRITD1Bv1G170730 TRITD1Bv1G176960 TRITD1Bv1G176970 TRITD1Bv1G181890 TRITD1Bv1G181940 TRITD1Bv1G181990 TRITD1Bv1G183130 TRITD1Bv1G202180 TRITD1Bv1G202310 TRITD1Bv1G206260 TRITD1Bv1G215350 TRITD1Bv1G215510 TRITD1Bv1G219760 TRITD2Av1G029940 TRITD2Av1G034600 TRITD2Av1G076300 TRITD2Av1G077180 TRITD2Av1G077190 TRITD2Av1G083950 TRITD2Av1G096100 TRITD2Av1G104570 TRITD2Av1G108620 TRITD2Av1G113810 TRITD2Av1G131010
TRITD2Av1G138270 TRITD2Av1G139300 TRITD2Av1G167010 TRITD2Av1G184660 TRITD2Av1G193300 TRITD2Av1G197750 TRITD2Av1G222030 TRITD2Av1G262980 TRITD2Av1G278730 TRITD2Bv1G039490 TRITD2Bv1G043680 TRITD2Bv1G063830 TRITD2Bv1G085710 TRITD2Bv1G085720 TRITD2Bv1G089710 TRITD2Bv1G101040 TRITD2Bv1G112190 TRITD2Bv1G120990 TRITD2Bv1G123660 TRITD2Bv1G139140 TRITD2Bv1G157470 TRITD2Bv1G158920 TRITD2Bv1G161480 TRITD2Bv1G184150 TRITD2Bv1G225350
TRITD2Bv1G243600 TRITD3Av1G030120 TRITD3Av1G039020 TRITD3Av1G125370 TRITD3Av1G134280 TRITD3Av1G136510 TRITD3Av1G192090 TRITD3Av1G197960 TRITD3Av1G224650 TRITD3Av1G227280 TRITD3Av1G230630 TRITD3Av1G236070 TRITD3Av1G247480 TRITD3Av1G278780 TRITD3Av1G278790 TRITD3Bv1G018150 TRITD3Bv1G035310 TRITD3Bv1G040960 TRITD3Bv1G047920 TRITD3Bv1G076160 TRITD3Bv1G076220 TRITD3Bv1G076240 TRITD3Bv1G116860 TRITD3Bv1G122910 TRITD3Bv1G124020
TRITD3Bv1G174650 TRITD3Bv1G181320 TRITD3Bv1G203490 TRITD3Bv1G214090 TRITD3Bv1G217000 TRITD3Bv1G225430 TRITD3Bv1G245090 TRITD4Av1G006890 TRITD4Av1G024890 TRITD4Av1G033650 TRITD4Av1G034750 TRITD4Av1G047940 TRITD4Av1G060470 TRITD4Av1G069760 TRITD4Av1G093940 TRITD4Av1G094230 TRITD4Av1G099470 TRITD4Av1G156360 TRITD4Av1G168380 TRITD4Av1G168510 TRITD4Av1G195820 TRITD4Av1G205500 TRITD4Av1G220280 TRITD4Av1G257970 TRITD4Bv1G000810
TRITD4Bv1G009950 TRITD4Bv1G031110 TRITD4Bv1G031370 TRITD4Bv1G070330 TRITD4Bv1G086580 TRITD4Bv1G106550 TRITD4Bv1G113840 TRITD4Bv1G135320 TRITD4Bv1G136510 TRITD4Bv1G145200 TRITD4Bv1G167230 TRITD4Bv1G185480 TRITD5Av1G040550 TRITD5Av1G074500 TRITD5Av1G130030 TRITD5Av1G141490 TRITD5Av1G141530 TRITD5Av1G191510 TRITD5Av1G213950 TRITD5Av1G224320 TRITD5Av1G235420 TRITD5Av1G239870 TRITD5Bv1G037670 TRITD5Bv1G038100 TRITD5Bv1G040040
TRITD5Bv1G108960 TRITD5Bv1G130790 TRITD5Bv1G130810 TRITD5Bv1G130860 TRITD5Bv1G130870 TRITD5Bv1G130880 TRITD5Bv1G138580 TRITD5Bv1G172390 TRITD5Bv1G183550 TRITD5Bv1G223760 TRITD5Bv1G239830 TRITD6Av1G003430 TRITD6Av1G003440 TRITD6Av1G020910 TRITD6Av1G021390 TRITD6Av1G022570 TRITD6Av1G025400 TRITD6Av1G025420 TRITD6Av1G131860 TRITD6Av1G138250 TRITD6Av1G182960 TRITD6Av1G192740 TRITD6Av1G210690 TRITD6Av1G215280 TRITD6Av1G223680
TRITD6Bv1G013960 TRITD6Bv1G024010 TRITD6Bv1G031330 TRITD6Bv1G033160 TRITD6Bv1G035020 TRITD6Bv1G038790 TRITD6Bv1G039000 TRITD6Bv1G039010 TRITD6Bv1G039040 TRITD6Bv1G040560 TRITD6Bv1G108230 TRITD6Bv1G108280 TRITD6Bv1G126310 TRITD6Bv1G130010 TRITD6Bv1G172520 TRITD6Bv1G183840 TRITD6Bv1G207070 TRITD6Bv1G213690 TRITD6Bv1G224120 TRITD7Av1G027790 TRITD7Av1G028490 TRITD7Av1G028680 TRITD7Av1G055960 TRITD7Av1G061560 TRITD7Av1G067150
TRITD7Av1G067280 TRITD7Av1G071330 TRITD7Av1G074880 TRITD7Av1G116860 TRITD7Av1G117370 TRITD7Av1G130390 TRITD7Av1G130470 TRITD7Av1G135170 TRITD7Av1G164570 TRITD7Av1G165300 TRITD7Av1G183820 TRITD7Av1G208860 TRITD7Av1G219520 TRITD7Av1G224120 TRITD7Av1G245500 TRITD7Av1G249880 TRITD7Bv1G032520 TRITD7Bv1G038070 TRITD7Bv1G038690 TRITD7Bv1G042790 TRITD7Bv1G047330 TRITD7Bv1G050100 TRITD7Bv1G050510 TRITD7Bv1G081320 TRITD7Bv1G086620
TRITD7Bv1G091630 TRITD7Bv1G111660 TRITD7Bv1G121590 TRITD7Bv1G123300 TRITD7Bv1G123350 TRITD7Bv1G136830 TRITD7Bv1G168600 TRITD7Bv1G174290 TRITD7Bv1G174620 TRITD7Bv1G192350 TRITD7Bv1G193810 TRITD7Bv1G198410 TRITD7Bv1G228910 TRITD7Bv1G232310 TRITD7Bv1G233250 TRITD7Bv1G234080 trxm

Photosynthesis > photophosphorylation > cytochrome b6/f complex (28):
TRITD1Av1G123400, TRITD3Av1G205700, TRITD3Bv1G186330, TRITD3Bv1G024780, TRITD4Av1G093780, TRITD5Av1G208570, TRITD5Bv1G084880, TRITD5Bv1G204830, TRITD3Av1G267850, TRITD3Av1G021070, TRITD2Av1G274400, TRITD5Av1G104310, TRITD3Av1G278950, TRITD2Bv1G238270, TRITD3Bv1G262520, TRITD1Av1G211210, TRITD3Bv1G075960, TRITD5Bv1G204530, TRITD5Av1G208100, TRITD3Av1G264380, TRITD5Av1G208190, TRITD2Av1G078520, TRITD5Bv1G204420, TRITD1Bv1G116280, TRITD3Bv1G274920,
TRITD6Av1G097200, TRITD2Bv1G086350, TRITD3Bv1G259120

Photosynthesis > photophosphorylation > Cytb6/f to PS-I electron carriers (3):
TRITD4Av1G263140, TRITD7Av1G000890, TRITD2Av1G072820

Photosynthesis > photophosphorylation > photosystem I (37):
TRITD1Av1G200080, TRITD1Av1G212940, TRITD1Bv1G042870, TRITD1Bv1G072700, TRITD1Bv1G190670, TRITD2Av1G031350, TRITD2Av1G064510, TRITD2Av1G137870, TRITD2Av1G180490, TRITD2Bv1G040430, TRITD2Bv1G122000, TRITD2Bv1G148630, TRITD3Av1G002220, TRITD3Av1G013230, TRITD3Av1G045230, TRITD3Av1G187140, TRITD3Av1G204170, TRITD3Bv1G003080, TRITD3Bv1G004200, TRITD3Bv1G075940, TRITD3Bv1G094380, TRITD3Bv1G170110, TRITD3Bv1G184950, TRITD5Av1G046920, TRITD5Av1G142400,
TRITD5Av1G145020, TRITD5Av1G156690, TRITD5Av1G225310, TRITD5Av1G233950, TRITD5Bv1G043780, TRITD5Bv1G128220, TRITD5Bv1G224780, TRITD5Bv1G233660, TRITD6Av1G194720, TRITD6Bv1G187670, TRITD7Av1G082120, TRITD7Bv1G056370

Photosynthesis > photophosphorylation > linear electron flow (24):
TRITD4Av1G201730 TRITD1Bv1G209880 TRITD3Bv1G027400 TRITD3Av1G023320 TRITD1Bv1G157390 TRITD4Av1G220230 TRITD4Bv1G004200 TRITD6Av1G001350 TRITD3Bv1G210120 TRITD6Bv1G002390 TRITD1Av1G172030 TRITD7Av1G172970 TRITD5Bv1G240060 TRITD3Bv1G238520 TRITD2Bv1G147870 TRITD4Bv1G008080 TRITD3Av1G246220 TRITD3Bv1G027360 TRITD4Av1G220550 TRITD5Bv1G153100 TRITD4Av1G199150 TRITD3Av1G220080 TRITD7Bv1G130070 TRITD2Av1G179370

Photosynthesis > photophosphorylation > cyclic electron flow (3):
TRITD3Bv1G234550, TRITD4Av1G208440, TRITD7Av1G122500

Photosynthesis > photophosphorylation > chlororespiration (96):
TRITD1Av1G002210, TRITD1Av1G039640, TRITD1Bv1G001930, TRITD1Bv1G042880, TRITD1Bv1G042890, TRITD1Bv1G052110, TRITD1Bv1G201080, TRITD1Bv1G206400, TRITD1Bv1G206410, TRITD1Bv1G206480, TRITD2Av1G057070, TRITD2Av1G190550, TRITD2Av1G198630, TRITD2Av1G224290, TRITD2Av1G228680, TRITD2Av1G228700, TRITD2Av1G280080, TRITD2Av1G282600, TRITD2Bv1G014390, TRITD2Bv1G156220, TRITD2Bv1G162090, TRITD2Bv1G186720, TRITD2Bv1G190220, TRITD2Bv1G249480, TRITD3Av1G071490,
TRITD3Av1G179020, TRITD3Av1G179470, TRITD3Av1G235580, TRITD3Av1G245770, TRITD3Av1G245780, TRITD3Av1G245860, TRITD3Av1G250680, TRITD3Av1G274660, TRITD3Bv1G004220, TRITD3Bv1G075910, TRITD3Bv1G075920, TRITD3Bv1G075930, TRITD3Bv1G075950, TRITD3Bv1G076070, TRITD3Bv1G076310, TRITD3Bv1G076320, TRITD3Bv1G160410, TRITD3Bv1G175450, TRITD3Bv1G225160, TRITD3Bv1G234110, TRITD3Bv1G242490, TRITD3Bv1G270120, TRITD4Av1G010540, TRITD4Av1G046780, TRITD4Av1G078280,
TRITD4Av1G093810, TRITD4Av1G157650, TRITD4Av1G175270, TRITD4Av1G207380, TRITD4Av1G254470, TRITD4Bv1G028520, TRITD4Bv1G040830, TRITD4Bv1G162960, TRITD5Av1G070450, TRITD5Av1G144880, TRITD5Av1G196200, TRITD5Av1G203520, TRITD5Av1G207010, TRITD5Av1G207110, TRITD5Av1G227400, TRITD5Av1G247940, TRITD5Bv1G063560, TRITD5Bv1G109540, TRITD5Bv1G135720, TRITD5Bv1G141930, TRITD5Bv1G141940, TRITD5Bv1G143250, TRITD5Bv1G189480, TRITD5Bv1G199140, TRITD5Bv1G252020,
TRITD6Av1G001190, TRITD6Av1G005340, TRITD6Av1G009240, TRITD6Av1G035690, TRITD6Av1G065590, TRITD6Av1G085080, TRITD6Av1G125770, TRITD6Av1G187370, TRITD6Av1G189410, TRITD6Bv1G001980, TRITD6Bv1G002110, TRITD6Bv1G007360, TRITD6Bv1G014580, TRITD6Bv1G070210, TRITD6Bv1G118710, TRITD6Bv1G179660, TRITD7Av1G008550, TRITD7Av1G134680, TRITD7Av1G134840, TRITD7Av1G230290, TRITD7Bv1G002000

Photosynthesis > photophosphorylation > ATP synthase complex (32):
atpH, TRITD1Av1G108230, TRITD1Bv1G111090, TRITD1Bv1G206300, TRITD1Bv1G206310, TRITD1Bv1G206320, TRITD2Av1G090880, TRITD2Av1G282960, TRITD2Av1G282970, TRITD2Av1G282980, TRITD2Bv1G094130, TRITD3Av1G045260, TRITD3Av1G045270, TRITD3Av1G045280, TRITD3Av1G181010, TRITD3Bv1G076290, TRITD3Bv1G161070, TRITD4Av1G046310, TRITD4Av1G094380, TRITD4Av1G094390, TRITD4Bv1G121490, TRITD5Av1G206160, TRITD5Bv1G021390, TRITD5Bv1G021400, TRITD5Bv1G202390,
TRITD6Av1G187660, TRITD6Bv1G010590, TRITD6Bv1G134320, TRITD6Bv1G176750, TRITD7Av1G134660, TRITD7Av1G197050, TRITD7Bv1G184250

Identifier: 1.1
Parent bin: Photosynthesis
Child terms with annotated genes: Photosynthesis > photophosphorylation > photosystem II (242); Photosynthesis > photophosphorylation > cytochrome b6/f complex (28); Photosynthesis > photophosphorylation > Cytb6/f to PS-I electron carriers (3); Photosynthesis > photophosphorylation > photosystem I (37); Photosynthesis > photophosphorylation > linear electron flow (24); Photosynthesis > photophosphorylation > cyclic electron flow (3); Photosynthesis > photophosphorylation > chlororespiration (96); Photosynthesis > photophosphorylation > ATP synthase complex (32)
